Chorismate biosynthesis in Roseinatronobacter thiooxidans

Class: Metabolic intermediate biosynthesis. Proteins placed by automatic annotation (unreviewed entries).

Sub-pathway: chorismate from D-erythrose 4-phosphate and phosphoenolpyruvate
Step 2 of 7: 3-dehydroquinate synthase (EC 4.2.3.4). Genes: aroB (LY56_00367, A0A2W7QLP1)
  7-phospho-2-dehydro-3-deoxy-D-arabino-heptonate = 3-dehydroquinate + phosphate [RHEA:21968]
Step 3 of 7: 3-dehydroquinate dehydratase (EC 4.2.1.10). Genes: aroQ (LY56_01986, A0A2W7Q1X8)
  3-dehydroquinate = 3-dehydroshikimate + H2O [RHEA:21096]
Step 4 of 7: shikimate dehydrogenase (NADP(+)) (EC 1.1.1.25). Genes: aroE (LY56_01419, A0A2W7QAY7)
  shikimate + NADP(+) = 3-dehydroshikimate + NADPH + H(+) [RHEA:17737]
Step 5 of 7: shikimate kinase (EC 2.7.1.71). Genes: aroK (LY56_00368, A0A2W7QX39)
  shikimate + ATP = 3-phosphoshikimate + ADP + H(+) [RHEA:13121]
Step 6 of 7: 3-phosphoshikimate 1-carboxyvinyltransferase (EC 2.5.1.19). Genes: aroA (LY56_02507, A0A2W7PYY5)
  3-phosphoshikimate + phosphoenolpyruvate = 5-O-(1-carboxyvinyl)-3-phosphoshikimate + phosphate [RHEA:21256]
Step 7 of 7: chorismate synthase (EC 4.2.3.5). Genes: aroC (LY56_01436, A0A2W7QB50)
  5-O-(1-carboxyvinyl)-3-phosphoshikimate = chorismate + phosphate [RHEA:21020]
